Organism: Labrus bergylta. Proteins placed by automatic annotation (unreviewed entries).

Sub-pathway: thiamine diphosphate from thiamine
Step 1 of 1. Genes: ENSLBEG00000006460.1 (A0A3Q3ELM0)
  thiamine + UTP = thiamine diphosphate + UMP + H(+) [RHEA:79423]

Pathway: thiamine diphosphate biosynthesis (cofactor biosynthesis) in Labrus bergylta.
